Gut microbiome atlas model msp_0219: Lysine biosynthesis
Organism: unclassified Bacteroides (metagenomic species pangenome msp_0219)
16 reactions.
The model file names no subsystems; reactions are grouped by the subsystem or pathway that their identifiers have in BiGG, VMH, KEGG or MetaCyc, so a group may be only a fragment of its pathway.

1. L-2-Aminoadipate:2-oxoglutarate aminotransferase, EC 2.6.1.39
   2-Oxoglutarate + L-2-Aminoadipate <=> L-Glutamate + 2-Oxoadipate  (cytosol)

2. Acetyl-L,L-diaminopimelate aminotransferase, EC 2.6.1.-
   2-Oxoglutarate + N-acetyl-LL-2,6-diaminopimelate <=> L-Glutamate + L-2-Acetamido-6-oxopimelate  (cytosol)

3. N-Succinyl-L-2,6-diaminoheptanedioate:2-ocoglytarate, EC 2.6.1.17
   2-Oxoglutarate + N-Succinyl-L-2,6-diaminopimelate <=> L-Glutamate + N-Succinyl-L-2-amino-6-oxopimelate  (cytosol)

4. Succinyl-CoA:2,3,4,5-tetrahydropyridine-2,6-dicarboxylate, EC 2.3.1.117
   CoA + N-Succinyl-L-2-amino-6-oxopimelate => H2O + Succinyl-CoA + tetrahydrodipicolinate  (cytosol)

5. 2,3,4,5-Tetrahydrodipicolinate:NAD+ oxidoreductase, EC 1.3.1.26
   NAD + tetrahydrodipicolinate <=> NADH + H+ + Dihydrodipicolinate  (cytosol)

6. 2,3,4,5-Tetrahydrodipicolinate:NADP+ oxidoreductase, EC 1.3.1.26
   NADP + tetrahydrodipicolinate <=> NADPH + H+ + Dihydrodipicolinate  (cytosol)

7. Acetyl-CoA:L-2,3,4,5-tetrahydrodipicolinate N2-acetyltransferase, EC 2.3.1.89
   H2O + Acetyl-CoA + tetrahydrodipicolinate <=> CoA + L-2-Acetamido-6-oxopimelate  (cytosol)

8. N6-Acetyl-LL-2,6-diaminoheptanedioate amidohydrolase, EC 3.5.1.47
   H2O + N-acetyl-LL-2,6-diaminopimelate => Acetate + LL-2,6-Diaminopimelate  (cytosol)

9. N-Succinyl-LL-2,6-diaminoheptanedioate amidohydrolase, EC 3.5.1.18
   H2O + N-Succinyl-L-2,6-diaminopimelate <=> Succinate + LL-2,6-Diaminopimelate  (cytosol)

10. LL-2,6-Diaminoheptanedioate 2-epimerase, EC 5.1.1.7
   LL-2,6-Diaminopimelate <=> meso-2,6-Diaminopimelate  (cytosol)

11. meso-2,6-Diaminoheptanedioate carboxy-lyase, EC 4.1.1.20
   H+ + meso-2,6-Diaminopimelate => CO2 + L-Lysine  (cytosol)

12. N6-(L-1,3-Dicarboxypropyl)-L-lysine:NAD+ oxidoreductase, EC 1.5.1.7
   NADH + 2-Oxoglutarate + L-Lysine + H+ => H2O + NAD + Saccharopine  (cytosol)

13. meso-2,6-diaminoheptanedioate:NADP+ oxidoreductase (deaminating), EC 1.4.1.16
   H2O + NADP + meso-2,6-Diaminopimelate <=> NADPH + NH3 + H+ + L-2-Amino-6-oxopimelate  (cytosol)

14. UDP-N-acetylmuramoyl-L-alanyl-D-glutamate:meso-2,6-, EC 6.3.2.13
   ATP + meso-2,6-Diaminopimelate + UDP-N-acetylmuramoyl-L-alanyl-D-glutamate => ADP + Phosphate + H+ + UDP-N-acetylmuramoyl-L-alanyl-D-gamma-glutamyl-meso-2-6-diaminopimelate  (cytosol)

15. UDP-N-acetylmuramoyl-L-alanyl-D-glutamyl-meso-2,6-, EC 6.3.2.10, 6.3.2.15
   ATP + Ala-Ala + UDP-N-acetylmuramoyl-L-alanyl-D-gamma-glutamyl-meso-2-6-diaminopimelate => ADP + Phosphate + H+ + UDP-N-acetylmuramoyl-L-alanyl-D-glutamyl-6-carboxy-L-lysyl-D-alanyl- D-alanine  (cytosol)

16. LL-2,6-diaminoheptanedioate:2-oxoglutarate aminotransferase, EC 2.6.1.83
   2-Oxoglutarate + LL-2,6-Diaminopimelate => H2O + L-Glutamate + H+ + tetrahydrodipicolinate  (cytosol)